# Sulfur metabolism - Pectobacterium aroidearum
KEGG pathway pari00920
Organism: Pectobacterium aroidearum (Prokaryotes > Bacteria > Enterobacteria > Pectobacterium)
The steps and any description are KEGG's general ones. This genome's genes are matched to them by orthology.
Class: Metabolism > Energy metabolism

## Assimilatory sulfate reduction, sulfate => H2S (module M00176, complete in this genome)
Step 1: Sulfate <=> Adenylyl sulfate. ATP + Sulfate <=> Diphosphate + Adenylyl sulfate (R00529, EC 2.7.7.4). Catalysed by sulfate adenylyltransferase subunit 1: cysN (I2D83_05015); sulfate adenylyltransferase subunit 2: cysD (I2D83_05010).
Step 2: Adenylyl sulfate => 3'-Phosphoadenylyl sulfate. ATP + Adenylyl sulfate <=> ADP + 3'-Phosphoadenylyl sulfate (R00509, EC 2.7.1.25). Catalysed by adenylylsulfate kinase: cysC (I2D83_05020).
Step 3: 3'-Phosphoadenylyl sulfate => Sulfite. Thioredoxin + 3'-Phosphoadenylyl sulfate <=> Thioredoxin disulfide + Sulfite + Adenosine 3',5'-bisphosphate (R02021, EC 1.8.4.8). Catalysed by phosphoadenosine phosphosulfate reductase: I2D83_05000.
Step 4: Sulfite <=> Hydrogen sulfide. Hydrogen sulfide + 3 NADP+ + 3 H2O <=> Sulfite + 3 NADPH + 3 H+ (R00858, EC 1.8.1.2). Catalysed by sulfite reductase (NADPH) flavoprotein alpha-component: cysJ (I2D83_04990), I2D83_18940; sulfite reductase (NADPH) hemoprotein beta-component: cysI (I2D83_04995).

## Cysteine biosynthesis, serine => cysteine (module M00021, complete in this genome)
Step 1: L-Serine => O-Acetyl-L-serine. L-Serine + Acetyl-CoA <=> O-Acetyl-L-serine + CoA (R00586, EC 2.3.1.30). Catalysed by serine O-acetyltransferase: cysE (I2D83_21135).
Step 2: O-Acetyl-L-serine + Hydrogen sulfide => L-Cysteine. O-Acetyl-L-serine + Hydrogen sulfide <=> L-Cysteine + Acetate (R00897, EC 2.5.1.47). Catalysed by cysteine synthase: I2D83_16695, cysK (I2D83_17930).

## Further reactions
- 3'-Phosphoadenylyl sulfate => Adenylyl sulfate. 3'-Phosphoadenylyl sulfate + H2O <=> Adenylyl sulfate + Orthophosphate (R00508, EC 3.1.3.7). Catalysed by 3'(2'), 5'-bisphosphate nucleotidase: cysQ (I2D83_04320).
- O-Succinyl-L-homoserine + Hydrogen sulfide => Succinate + L-Homocysteine. O-Succinyl-L-homoserine + Hydrogen sulfide <=> L-Homocysteine + Succinate (R01288, EC 2.5.1.48). Catalysed by cystathionine gamma-synthase: metB (I2D83_00945).
- Thiosulfate => Sulfite. Thiosulfate + Cyanide ion <=> Sulfite + Thiocyanate (R01931, EC 2.8.1.1). Catalysed by thiosulfate/3-mercaptopyruvate sulfurtransferase: sseA (I2D83_06560); thiosulfate sulfurtransferase: glpE (I2D83_01650).
- L-Homoserine => O-Succinyl-L-homoserine. Succinyl-CoA + L-Homoserine <=> CoA + O-Succinyl-L-homoserine (R01777, EC 2.3.1.46). Catalysed by homoserine O-acetyltransferase/O-succinyltransferase: I2D83_19915; homoserine O-succinyltransferase/O-acetyltransferase: metA (I2D83_02485).
- Alkanesulfonate => Sulfite. Alkanesulfonate + Reduced FMN + Oxygen <=> Aldehyde + FMN + Sulfite + H2O (R07210, EC 1.14.14.5). Catalysed by alkanesulfonate monooxygenase: ssuD (I2D83_00140).
- Methanesulfonic acid => Sulfite. Methanesulfonic acid + Reduced FMN + Oxygen <=> FMN + Sulfite + H2O + Formaldehyde (R10206, EC 1.14.14.34, 1.14.14.5). Catalysed by alkanesulfonate monooxygenase: ssuD.

## Other genes on the map
- I2D83_17985: sulfate ABC transporter substrate-binding protein [K02048]
- I2D83_06165: sulfate ABC transporter substrate-binding protein [K23163]
- cysT (I2D83_06170): sulfate ABC transporter permease subunit CysT [K02046]
- cysT (I2D83_17980): sulfate/thiosulfate ABC transporter permease CysT [K02046]
- cysW (I2D83_06175): sulfate ABC transporter permease subunit CysW [K02047]
- cysW (I2D83_17975): sulfate/thiosulfate ABC transporter permease CysW [K02047]
- I2D83_06180: sulfate ABC transporter ATP-binding protein [K02045; EC 7.3.2.3]
- I2D83_14990: ABC transporter substrate-binding protein [K15551]
- I2D83_14985: ABC transporter permease [K15552]
- I2D83_00145: sulfonate ABC transporter substrate-binding protein [K15553]
- I2D83_00795: ABC transporter substrate-binding protein [K15553]
- I2D83_14830: ABC transporter substrate-binding protein [K15553]
- I2D83_15000: ABC transporter substrate-binding protein [K15553]
- I2D83_04085: ABC transporter substrate-binding protein [K15553]
- I2D83_15010: ABC transporter permease [K15554]
- ssuC (I2D83_00135): aliphatic sulfonate ABC transporter permease SsuC [K15554]
- I2D83_00815: ABC transporter permease [K15554]
- I2D83_14835: ABC transporter permease [K15554]
- ssuB (I2D83_00130): aliphatic sulfonates ABC transporter ATP-binding protein [K15555; EC 7.6.2.14]
- I2D83_00820: ABC transporter ATP-binding protein [K15555; EC 7.6.2.14]
- I2D83_14840: ABC transporter ATP-binding protein [K15555; EC 7.6.2.14]
- I2D83_15005: ABC transporter ATP-binding protein [K15555; EC 7.6.2.14]
- I2D83_14980: ABC transporter ATP-binding protein [K15555; EC 7.6.2.14]

## Modules complete in this genome
- Cysteine biosynthesis, serine => cysteine (M00021)
- Assimilatory sulfate reduction, sulfate => H2S (M00176)
